Pathway: Glycolysis / Gluconeogenesis - Candidatus Puniceispirillum marinum
KEGG pathway apb00010
Organism: Candidatus Puniceispirillum marinum (Prokaryotes > Bacteria > Alphaproteobacteria > Puniceispirillum)
Projected from a reference pathway through KEGG orthologs, so not all of it need apply to this organism.
Only part of this genome's gene assignments is listed here.
Class: Metabolism > Carbohydrate metabolism

Glycolysis is the process of converting glucose into pyruvate and generating small amounts of ATP (energy) and NADH (reducing power). It is a central pathway that produces important precursor metabolites: six-carbon compounds of glucose-6P and fructose-6P and three-carbon compounds of glycerone-P, glyceraldehyde-3P, glycerate-3P, phosphoenolpyruvate, and pyruvate. Acetyl-CoA, another important precursor metabolite, is produced by oxidative decarboxylation of pyruvate. When the enzyme genes of this pathway are examined in completely sequenced genomes, the reaction steps of three-carbon compounds from glycerone-P to pyruvate form a conserved core module, which is found in almost all organisms and which sometimes contains operon structures in bacterial genomes. Gluconeogenesis is a synthesis pathway of glucose from noncarbohydrate precursors. It is essentially a reversal of glycolysis with minor variations of alternative paths.

Glycolysis, core module involving three-carbon compounds (module M00002, complete in this genome):
(1) Glycerone phosphate <=> D-Glyceraldehyde 3-phosphate. D-Glyceraldehyde 3-phosphate <=> Glycerone phosphate (R01015, EC 5.3.1.1). Catalysed by triosephosphate isomerase (TIM): SAR116_0198.
(2) D-Glyceraldehyde 3-phosphate <=> 3-Phospho-D-glyceroyl phosphate. D-Glyceraldehyde 3-phosphate + Orthophosphate + NAD+ <=> 3-Phospho-D-glyceroyl phosphate + NADH + H+ (R01061, EC 1.2.1.12). Catalysed by glyceraldehyde 3-phosphate dehydrogenase (phosphorylating): SAR116_0883, SAR116_2285.
(3) 3-Phospho-D-glyceroyl phosphate <=> 3-Phospho-D-glycerate. ATP + 3-Phospho-D-glycerate <=> ADP + 3-Phospho-D-glyceroyl phosphate (R01512, EC 2.7.2.3). Catalysed by phosphoglycerate kinase: SAR116_0729.
(4) 3-Phospho-D-glycerate <=> 2-Phospho-D-glycerate. 2-Phospho-D-glycerate <=> 3-Phospho-D-glycerate (R01518, EC 5.4.2.12). Catalysed by 2,3-bisphosphoglycerate-independent phosphoglycerate mutase: SAR116_1848.
(5) 2-Phospho-D-glycerate <=> Phosphoenolpyruvate. 2-Phospho-D-glycerate <=> Phosphoenolpyruvate + H2O (R00658, EC 4.2.1.11). Catalysed by enolase 1/2/3: SAR116_0203.
(6) Phosphoenolpyruvate => Pyruvate. ATP + Pyruvate <=> ADP + Phosphoenolpyruvate (R00200, EC 2.7.1.40). Catalysed by pyruvate kinase: SAR116_1437.

Pyruvate oxidation, pyruvate => acetyl-CoA (module M00307, complete in this genome):
(1) Pyruvate + Thiamin diphosphate => 2-(alpha-Hydroxyethyl)thiamine diphosphate. Pyruvate + Thiamin diphosphate <=> 2-(alpha-Hydroxyethyl)thiamine diphosphate + CO2 (R00014, EC 1.2.4.1). Catalysed by pyruvate dehydrogenase E1 component subunit alpha: SAR116_0205; pyruvate dehydrogenase E1 component subunit beta: SAR116_0206.
(2) 2-(alpha-Hydroxyethyl)thiamine diphosphate + Enzyme N6-(lipoyl)lysine <=> [Dihydrolipoyllysine-residue acetyltransferase] S-acetyldihydrolipoyllysine + Thiamin diphosphate (R03270, EC 1.2.4.1). Catalysed by pyruvate dehydrogenase E1 component subunit alpha: SAR116_0205; pyruvate dehydrogenase E1 component subunit beta: SAR116_0206.
(3) [Dihydrolipoyllysine-residue acetyltransferase] S-acetyldihydrolipoyllysine <=> Acetyl-CoA + Enzyme N6-(dihydrolipoyl)lysine. Acetyl-CoA + Enzyme N6-(dihydrolipoyl)lysine <=> CoA + [Dihydrolipoyllysine-residue acetyltransferase] S-acetyldihydrolipoyllysine (R02569, EC 2.3.1.12). Catalysed by pyruvate dehydrogenase E2 component (dihydrolipoyllysine-residue acetyltransferase): SAR116_0207.
  Alternative to steps 1-3: Pyruvate => Acetyl-CoA. Pyruvate + CoA + NAD+ <=> Acetyl-CoA + CO2 + NADH + H+ (R00209, EC 1.2.1.104). Catalysed by pyruvate dehydrogenase E1 component subunit alpha: SAR116_0205; pyruvate dehydrogenase E1 component subunit beta: SAR116_0206; dihydrolipoyl dehydrogenase: SAR116_0208, SAR116_1836; pyruvate dehydrogenase E2 component (dihydrolipoyllysine-residue acetyltransferase): SAR116_0207.
(4) Enzyme N6-(dihydrolipoyl)lysine <=> Enzyme N6-(lipoyl)lysine. Enzyme N6-(dihydrolipoyl)lysine + NAD+ <=> Enzyme N6-(lipoyl)lysine + NADH + H+ (R07618, EC 1.8.1.4). Catalysed by dihydrolipoyl dehydrogenase: SAR116_0208, SAR116_1836.

Glycolysis (Embden-Meyerhof pathway), glucose => pyruvate (module M00001, partly present):
(1) alpha-D-Glucose => alpha-D-Glucose 6-phosphate. ATP + alpha-D-Glucose <=> ADP + alpha-D-Glucose 6-phosphate (R01786, EC 2.7.1.2). Catalysed by glucokinase: SAR116_1985.
(2) alpha-D-Glucose 6-phosphate <=> D-Fructose 6-phosphate (R13199, EC 5.3.1.9). Catalysed by glucose-6-phosphate isomerase: SAR116_2454.
(3) D-Fructose 6-phosphate => D-Fructose 1,6-bisphosphate. Reaction R00756 or R05805.
(4) D-Fructose 1,6-bisphosphate <=> Glycerone phosphate + D-Glyceraldehyde 3-phosphate (R01068, EC 4.1.2.13). Catalysed by fructose-bisphosphate aldolase, class II: SAR116_0281, SAR116_1412.
(5) Glycerone phosphate <=> D-Glyceraldehyde 3-phosphate. Reaction R01015 (SAR116_0198), as in step 1 of module M00002.
(6) D-Glyceraldehyde 3-phosphate <=> 3-Phospho-D-glyceroyl phosphate. Reaction R01061 (SAR116_0883, SAR116_2285), as in step 2 of module M00002.
(7) 3-Phospho-D-glyceroyl phosphate <=> 3-Phospho-D-glycerate. Reaction R01512 (SAR116_0729), as in step 3 of module M00002.
(8) 3-Phospho-D-glycerate <=> 2-Phospho-D-glycerate. Reaction R01518 (SAR116_1848), as in step 4 of module M00002.
(9) 2-Phospho-D-glycerate <=> Phosphoenolpyruvate. Reaction R00658 (SAR116_0203), as in step 5 of module M00002.
(10) Phosphoenolpyruvate => Pyruvate. Reaction R00200 (SAR116_1437), as in step 6 of module M00002.

Further reactions:
  D-Fructose 1,6-bisphosphate => D-Fructose 6-phosphate. D-Fructose 1,6-bisphosphate + H2O <=> D-Fructose 6-phosphate + Orthophosphate (R00762, EC 3.1.3.11). Catalysed by fructose-1,6-bisphosphatase I: SAR116_1413.
  alpha-D-Glucose <=> beta-D-Glucose (R01602, EC 5.1.3.3). Catalysed by aldose 1-epimerase: SAR116_0583.
  beta-D-Glucose => beta-D-Glucose 6-phosphate. ATP + beta-D-Glucose <=> ADP + beta-D-Glucose 6-phosphate (R01600, EC 2.7.1.2). Catalysed by glucokinase: SAR116_1985.
  alpha-D-Glucose 6-phosphate <=> beta-D-Glucose 6-phosphate (R02739, EC 5.3.1.9). Catalysed by glucose-6-phosphate isomerase: SAR116_2454.
  alpha-D-Glucose 6-phosphate <=> beta-D-Fructose 6-phosphate (R02740, EC 5.3.1.9). Catalysed by glucose-6-phosphate isomerase: SAR116_2454.
  Pyruvate <=> Phosphoenolpyruvate. ATP + Pyruvate + Orthophosphate <=> AMP + Phosphoenolpyruvate + Diphosphate (R00206, EC 2.7.9.1). Catalysed by pyruvate, orthophosphate dikinase: SAR116_2277.
  Acetate => Acetyl-CoA. ATP + Acetate + CoA <=> AMP + Diphosphate + Acetyl-CoA (R00235, EC 6.2.1.1). Catalysed by acetyl-CoA synthetase: SAR116_1878.
  Acetaldehyde <=> Acetate. Acetaldehyde + NAD+ + H2O <=> Acetate + NADH + H+ (R00710, EC 1.2.1.3). Catalysed by aldehyde dehydrogenase (NAD+): SAR116_0754, SAR116_1715, SAR116_2169.
  Ethanol <=> Acetaldehyde. Ethanol + NAD+ <=> Acetaldehyde + NADH + H+ (R00754, EC 1.1.1.1). Catalysed by S-(hydroxymethyl)glutathione dehydrogenase / alcohol dehydrogenase: SAR116_2012.

Modules complete in this genome:
  Glycolysis, core module involving three-carbon compounds (M00002)
  Pyruvate oxidation, pyruvate => acetyl-CoA (M00307)
